Organism: Eucalyptus grandis
Source: MapMan bin assignment (PLAZA 5.0)

Genes assigned to this bin (1):
- LOC104448921 (dolichol-phosphate mannosyltransferase subunit 1)

MapMan bin: Protein modification > glycosylation > N-linked glycosylation > DPMS dolichol-phosphate-mannose synthase complex > catalytic component DPMS1
Identifier: 18.1.1.2.1
Parent bin: Protein modification > glycosylation > N-linked glycosylation > DPMS dolichol-phosphate-mannose synthase complex
